Organism: Streptomyces pluripotens. Proteins placed by automatic annotation (unreviewed entries).

Sub-pathway: chorismate from D-erythrose 4-phosphate and phosphoenolpyruvate
Step 1 of 7: 3-deoxy-7-phosphoheptulonate synthase (EC 2.5.1.54). Genes: LK07_08560 (A0A221NX12), LK07_27425 (A0A221P9A0), LK07_28325 (A0A221P9E2)
  D-erythrose 4-phosphate + phosphoenolpyruvate + H2O = 7-phospho-2-dehydro-3-deoxy-D-arabino-heptonate + phosphate [RHEA:14717]
Step 2 of 7: 3-dehydroquinate synthase (EC 4.2.3.4). Genes: aroB (LK07_05255, A0A221NUE5)
  7-phospho-2-dehydro-3-deoxy-D-arabino-heptonate = 3-dehydroquinate + phosphate [RHEA:21968]
Step 3 of 7: 3-dehydroquinate dehydratase (EC 4.2.1.10). Genes: aroQ (LK07_07770, A0A221NVI8)
  3-dehydroquinate = 3-dehydroshikimate + H2O [RHEA:21096]
Step 5 of 7: shikimate kinase (EC 2.7.1.71). Genes: aroK (LK07_05260, A0A221P7Y6)
  shikimate + ATP = 3-phosphoshikimate + ADP + H(+) [RHEA:13121]
Step 6 of 7: 3-phosphoshikimate 1-carboxyvinyltransferase (EC 2.5.1.19). Genes: aroA (LK07_23445, A0A221P332)
  3-phosphoshikimate + phosphoenolpyruvate = 5-O-(1-carboxyvinyl)-3-phosphoshikimate + phosphate [RHEA:21256]
Step 7 of 7: chorismate synthase (EC 4.2.3.5). Genes: aroC (LK07_05265, A0A221NU48)
  5-O-(1-carboxyvinyl)-3-phosphoshikimate = chorismate + phosphate [RHEA:21020]

Pathway: chorismate biosynthesis (metabolic intermediate biosynthesis) in Streptomyces pluripotens.
